ecMitoYeast_batch (mitoYeast-GEM): Reactions with no subsystem (part 8 of 34)
Organism: Saccharomyces cerevisiae S288C
4698 reactions and 1182 genes.

742. holo_prot_P32191 translocation
   0.92 ATP [mitochondrion] + 0.92 H2O [mitochondrion] + 2.7 PMF [mitochondrial intermembrane space] + holo_prot_P32191 [cytoplasm] + 0.0047081 holo_prot_P10507 [mitochondrion] + 0.0047081 holo_prot_P11914 [mitochondrion] + 0.00994444 holo_prot_P39952 [mitochondrial membrane] + 0.0119136 holo_prot_P32897 [mitochondrial membrane] + 0.0119136 holo_prot_P39515 [mitochondrial membrane] + 0.0119136 holo_prot_P53220 [mitochondrial membrane] + 0.0119136 holo_prot_Q02776 [mitochondrial membrane] + 0.00497222 holo_prot_P07213 [mitochondrial outer membrane] + 0.00994444 holo_prot_P23644 [mitochondrial outer membrane] + 0.00994444 holo_prot_P33448 [mitochondrial outer membrane] + 0.00497222 holo_prot_P35180 [mitochondrial outer membrane] + 0.00994444 holo_prot_P49334 [mitochondrial outer membrane] + 0.00994444 holo_prot_P53507 [mitochondrial outer membrane] + 0.00994444 holo_prot_P80967 [mitochondrial outer membrane] => 0.92 ADP [mitochondrion] + 0.92 H+ [mitochondrion] + 0.92 phosphate [mitochondrion] + 2.7 PMF [mitochondrion] + prot_presequence [mitochondrion] + holo_prot_P32191 [mitochondrial membrane]
   Genes: TOM5 [YPR133W-A] and TOM6 [YOR045W] and TOM7 [YNL070W] and TOM20 [YGR082W] and TOM22 [YNL131W] and TOM40 [YMR203W] and TOM70 [YNL121C] and TIM17 [YJL143W] and TIM21 [YGR033C] and TIM23 [YNR017W] and TIM50 [YPL063W] and TIM44 [YIL022W] and PAM16 [YJL104W] and PAM18 [YLR008C] and SSC1 [YJR045C] and MGE1 [YOR232W] and OXA1 [YER154W] and MAS1 [YLR163C] and MAS2 [YHR024C] and GUT2 [YIL155C]

743. holo_prot_P32340 translocation
   1.96 ATP [mitochondrion] + 1.96 H2O [mitochondrion] + 3.6 PMF [mitochondrial intermembrane space] + holo_prot_P32340 [cytoplasm] + 0.0047081 holo_prot_P10507 [mitochondrion] + 0.0047081 holo_prot_P11914 [mitochondrion] + 0.00994444 holo_prot_P39952 [mitochondrial membrane] + 0.0119136 holo_prot_P32897 [mitochondrial membrane] + 0.0119136 holo_prot_P39515 [mitochondrial membrane] + 0.0119136 holo_prot_P53220 [mitochondrial membrane] + 0.0119136 holo_prot_Q02776 [mitochondrial membrane] + 0.00497222 holo_prot_P07213 [mitochondrial outer membrane] + 0.00994444 holo_prot_P23644 [mitochondrial outer membrane] + 0.00994444 holo_prot_P33448 [mitochondrial outer membrane] + 0.00497222 holo_prot_P35180 [mitochondrial outer membrane] + 0.00994444 holo_prot_P49334 [mitochondrial outer membrane] + 0.00994444 holo_prot_P53507 [mitochondrial outer membrane] + 0.00994444 holo_prot_P80967 [mitochondrial outer membrane] => 1.96 ADP [mitochondrion] + 1.96 H+ [mitochondrion] + 1.96 phosphate [mitochondrion] + 3.6 PMF [mitochondrion] + prot_presequence [mitochondrion] + holo_prot_P32340 [mitochondrial membrane]
   Genes: TOM5 [YPR133W-A] and TOM6 [YOR045W] and TOM7 [YNL070W] and TOM20 [YGR082W] and TOM22 [YNL131W] and TOM40 [YMR203W] and TOM70 [YNL121C] and TIM17 [YJL143W] and TIM21 [YGR033C] and TIM23 [YNR017W] and TIM50 [YPL063W] and TIM44 [YIL022W] and PAM16 [YJL104W] and PAM18 [YLR008C] and SSC1 [YJR045C] and MGE1 [YOR232W] and OXA1 [YER154W] and MAS1 [YLR163C] and MAS2 [YHR024C] and NDI1 [YML120C]

744. NADH:ubiquinone oxidoreductase (No1) (r_0773No1)
   H+ [mitochondrion] + NADH [mitochondrion] + ubiquinone-6 [mitochondrial membrane] + 5.5556e-07 holo_prot_P32340 [mitochondrial membrane] => NAD [mitochondrion] + ubiquinol-6 [mitochondrial membrane]
   Genes: NDI1 [YML120C]

745. holo_prot_P32378 translocation
   11.24 ATP [mitochondrion] + 11.24 H2O [mitochondrion] + 6.3 PMF [mitochondrial intermembrane space] + holo_prot_P32378 [cytoplasm] + 0.0047081 holo_prot_P10507 [mitochondrion] + 0.0047081 holo_prot_P11914 [mitochondrion] + 0.00994444 holo_prot_P39952 [mitochondrial membrane] + 0.0119136 holo_prot_P32897 [mitochondrial membrane] + 0.0119136 holo_prot_P39515 [mitochondrial membrane] + 0.0119136 holo_prot_P53220 [mitochondrial membrane] + 0.0119136 holo_prot_Q02776 [mitochondrial membrane] + 0.00497222 holo_prot_P07213 [mitochondrial outer membrane] + 0.00994444 holo_prot_P23644 [mitochondrial outer membrane] + 0.00994444 holo_prot_P33448 [mitochondrial outer membrane] + 0.00497222 holo_prot_P35180 [mitochondrial outer membrane] + 0.00994444 holo_prot_P49334 [mitochondrial outer membrane] + 0.00994444 holo_prot_P53507 [mitochondrial outer membrane] + 0.00994444 holo_prot_P80967 [mitochondrial outer membrane] => 11.24 ADP [mitochondrion] + 11.24 H+ [mitochondrion] + 11.24 phosphate [mitochondrion] + 6.3 PMF [mitochondrion] + prot_presequence [mitochondrion] + holo_prot_P32378 [mitochondrial membrane]
   Genes: TOM5 [YPR133W-A] and TOM6 [YOR045W] and TOM7 [YNL070W] and TOM20 [YGR082W] and TOM22 [YNL131W] and TOM40 [YMR203W] and TOM70 [YNL121C] and TIM17 [YJL143W] and TIM21 [YGR033C] and TIM23 [YNR017W] and TIM50 [YPL063W] and TIM44 [YIL022W] and PAM16 [YJL104W] and PAM18 [YLR008C] and SSC1 [YJR045C] and MGE1 [YOR232W] and OXA1 [YER154W] and MAS1 [YLR163C] and MAS2 [YHR024C] and COQ2 [YNR041C]

746. holo_prot_P32799 translocation
   0.72 ATP [mitochondrion] + 0.72 H2O [mitochondrion] + 2.7 PMF [mitochondrial intermembrane space] + holo_prot_P32799 [cytoplasm] + 0.0047081 holo_prot_P10507 [mitochondrion] + 0.0047081 holo_prot_P11914 [mitochondrion] + 0.00994444 holo_prot_P39952 [mitochondrial membrane] + 0.0119136 holo_prot_P32897 [mitochondrial membrane] + 0.0119136 holo_prot_P39515 [mitochondrial membrane] + 0.0119136 holo_prot_P53220 [mitochondrial membrane] + 0.0119136 holo_prot_Q02776 [mitochondrial membrane] + 0.00497222 holo_prot_P07213 [mitochondrial outer membrane] + 0.00994444 holo_prot_P23644 [mitochondrial outer membrane] + 0.00994444 holo_prot_P33448 [mitochondrial outer membrane] + 0.00497222 holo_prot_P35180 [mitochondrial outer membrane] + 0.00994444 holo_prot_P49334 [mitochondrial outer membrane] + 0.00994444 holo_prot_P53507 [mitochondrial outer membrane] + 0.00994444 holo_prot_P80967 [mitochondrial outer membrane] => 0.72 ADP [mitochondrion] + 0.72 H+ [mitochondrion] + 0.72 phosphate [mitochondrion] + 2.7 PMF [mitochondrion] + prot_presequence [mitochondrion] + holo_prot_P32799 [mitochondrial membrane]
   Genes: TOM5 [YPR133W-A] and TOM6 [YOR045W] and TOM7 [YNL070W] and TOM20 [YGR082W] and TOM22 [YNL131W] and TOM40 [YMR203W] and TOM70 [YNL121C] and TIM17 [YJL143W] and TIM21 [YGR033C] and TIM23 [YNR017W] and TIM50 [YPL063W] and TIM44 [YIL022W] and PAM16 [YJL104W] and PAM18 [YLR008C] and SSC1 [YJR045C] and MGE1 [YOR232W] and OXA1 [YER154W] and MAS1 [YLR163C] and MAS2 [YHR024C] and COX13 [YGL191W]

747. holo_prot_P32891 translocation
   0.92 ATP [mitochondrion] + 0.92 H2O [mitochondrion] + 8.1 PMF [mitochondrial intermembrane space] + holo_prot_P32891 [cytoplasm] + 0.0047081 holo_prot_P10507 [mitochondrion] + 0.0047081 holo_prot_P11914 [mitochondrion] + 0.00994444 holo_prot_P39952 [mitochondrial membrane] + 0.0119136 holo_prot_P32897 [mitochondrial membrane] + 0.0119136 holo_prot_P39515 [mitochondrial membrane] + 0.0119136 holo_prot_P53220 [mitochondrial membrane] + 0.0119136 holo_prot_Q02776 [mitochondrial membrane] + 0.00497222 holo_prot_P07213 [mitochondrial outer membrane] + 0.00994444 holo_prot_P23644 [mitochondrial outer membrane] + 0.00994444 holo_prot_P33448 [mitochondrial outer membrane] + 0.00497222 holo_prot_P35180 [mitochondrial outer membrane] + 0.00994444 holo_prot_P49334 [mitochondrial outer membrane] + 0.00994444 holo_prot_P53507 [mitochondrial outer membrane] + 0.00994444 holo_prot_P80967 [mitochondrial outer membrane] => 0.92 ADP [mitochondrion] + 0.92 H+ [mitochondrion] + 0.92 phosphate [mitochondrion] + 8.1 PMF [mitochondrion] + prot_presequence [mitochondrion] + holo_prot_P32891 [mitochondrial membrane]
   Genes: TOM5 [YPR133W-A] and TOM6 [YOR045W] and TOM7 [YNL070W] and TOM20 [YGR082W] and TOM22 [YNL131W] and TOM40 [YMR203W] and TOM70 [YNL121C] and TIM17 [YJL143W] and TIM21 [YGR033C] and TIM23 [YNR017W] and TIM50 [YPL063W] and TIM44 [YIL022W] and PAM16 [YJL104W] and PAM18 [YLR008C] and SSC1 [YJR045C] and MGE1 [YOR232W] and OXA1 [YER154W] and MAS1 [YLR163C] and MAS2 [YHR024C] and DLD1 [YDL174C]

748. holo_prot_P37293 translocation
   4.96 ATP [mitochondrion] + 4.96 H2O [mitochondrion] + 6.3 PMF [mitochondrial intermembrane space] + holo_prot_P37293 [cytoplasm] + 0.0047081 holo_prot_P10507 [mitochondrion] + 0.0047081 holo_prot_P11914 [mitochondrion] + 0.00994444 holo_prot_P39952 [mitochondrial membrane] + 0.0119136 holo_prot_P32897 [mitochondrial membrane] + 0.0119136 holo_prot_P39515 [mitochondrial membrane] + 0.0119136 holo_prot_P53220 [mitochondrial membrane] + 0.0119136 holo_prot_Q02776 [mitochondrial membrane] + 0.00497222 holo_prot_P07213 [mitochondrial outer membrane] + 0.00994444 holo_prot_P23644 [mitochondrial outer membrane] + 0.00994444 holo_prot_P33448 [mitochondrial outer membrane] + 0.00497222 holo_prot_P35180 [mitochondrial outer membrane] + 0.00994444 holo_prot_P49334 [mitochondrial outer membrane] + 0.00994444 holo_prot_P53507 [mitochondrial outer membrane] + 0.00994444 holo_prot_P80967 [mitochondrial outer membrane] => 4.96 ADP [mitochondrion] + 4.96 H+ [mitochondrion] + 4.96 phosphate [mitochondrion] + 6.3 PMF [mitochondrion] + prot_presequence [mitochondrion] + holo_prot_P37293 [mitochondrial membrane]
   Genes: TOM5 [YPR133W-A] and TOM6 [YOR045W] and TOM7 [YNL070W] and TOM20 [YGR082W] and TOM22 [YNL131W] and TOM40 [YMR203W] and TOM70 [YNL121C] and TIM17 [YJL143W] and TIM21 [YGR033C] and TIM23 [YNR017W] and TIM50 [YPL063W] and TIM44 [YIL022W] and PAM16 [YJL104W] and PAM18 [YLR008C] and SSC1 [YJR045C] and MGE1 [YOR232W] and OXA1 [YER154W] and MAS1 [YLR163C] and MAS2 [YHR024C] and NAT2 [YGR147C]

749. apo_prot_P37298 translocation
   2.08 ATP [mitochondrion] + 2.08 H2O [mitochondrion] + 6.3 PMF [mitochondrial intermembrane space] + apo_prot_P37298 [cytoplasm] + 0.0047081 holo_prot_P10507 [mitochondrion] + 0.0047081 holo_prot_P11914 [mitochondrion] + 0.0047081 holo_prot_P35999 [mitochondrion] + 0.00994444 holo_prot_P39952 [mitochondrial membrane] + 0.0119136 holo_prot_P32897 [mitochondrial membrane] + 0.0119136 holo_prot_P39515 [mitochondrial membrane] + 0.0119136 holo_prot_P53220 [mitochondrial membrane] + 0.0119136 holo_prot_Q02776 [mitochondrial membrane] + 0.00497222 holo_prot_P07213 [mitochondrial outer membrane] + 0.00994444 holo_prot_P23644 [mitochondrial outer membrane] + 0.00994444 holo_prot_P33448 [mitochondrial outer membrane] + 0.00497222 holo_prot_P35180 [mitochondrial outer membrane] + 0.00994444 holo_prot_P49334 [mitochondrial outer membrane] + 0.00994444 holo_prot_P53507 [mitochondrial outer membrane] + 0.00994444 holo_prot_P80967 [mitochondrial outer membrane] => 2.08 ADP [mitochondrion] + 2.08 H+ [mitochondrion] + 2.08 phosphate [mitochondrion] + 6.3 PMF [mitochondrion] + apo_prot_P37298 [mitochondrial membrane] + prot_presequence [mitochondrion]
   Genes: TOM5 [YPR133W-A] and TOM6 [YOR045W] and TOM7 [YNL070W] and TOM20 [YGR082W] and TOM22 [YNL131W] and TOM40 [YMR203W] and TOM70 [YNL121C] and TIM17 [YJL143W] and TIM21 [YGR033C] and TIM23 [YNR017W] and TIM50 [YPL063W] and TIM44 [YIL022W] and PAM16 [YJL104W] and PAM18 [YLR008C] and SSC1 [YJR045C] and MGE1 [YOR232W] and OXA1 [YER154W] and MAS1 [YLR163C] and MAS2 [YHR024C] and OCT1 [YKL134C] and SDH4 [YDR178W]

750. prot_P37298_modification_mm
   0.5 ferroheme b [mitochondrion] + apo_prot_P37298 [mitochondrial membrane] => holo_prot_P37298 [mitochondrial membrane]

751. holo_prot_P40086 translocation
   0.84 ATP [mitochondrion] + 0.84 H2O [mitochondrion] + 4.5 PMF [mitochondrial intermembrane space] + holo_prot_P40086 [cytoplasm] + 0.0047081 holo_prot_P10507 [mitochondrion] + 0.0047081 holo_prot_P11914 [mitochondrion] + 0.00994444 holo_prot_P39952 [mitochondrial membrane] + 0.0119136 holo_prot_P32897 [mitochondrial membrane] + 0.0119136 holo_prot_P39515 [mitochondrial membrane] + 0.0119136 holo_prot_P53220 [mitochondrial membrane] + 0.0119136 holo_prot_Q02776 [mitochondrial membrane] + 0.00497222 holo_prot_P07213 [mitochondrial outer membrane] + 0.00994444 holo_prot_P23644 [mitochondrial outer membrane] + 0.00994444 holo_prot_P33448 [mitochondrial outer membrane] + 0.00497222 holo_prot_P35180 [mitochondrial outer membrane] + 0.00994444 holo_prot_P49334 [mitochondrial outer membrane] + 0.00994444 holo_prot_P53507 [mitochondrial outer membrane] + 0.00994444 holo_prot_P80967 [mitochondrial outer membrane] => 0.84 ADP [mitochondrion] + 0.84 H+ [mitochondrion] + 0.84 phosphate [mitochondrion] + 4.5 PMF [mitochondrion] + prot_presequence [mitochondrion] + holo_prot_P40086 [mitochondrial membrane]
   Genes: TOM5 [YPR133W-A] and TOM6 [YOR045W] and TOM7 [YNL070W] and TOM20 [YGR082W] and TOM22 [YNL131W] and TOM40 [YMR203W] and TOM70 [YNL121C] and TIM17 [YJL143W] and TIM21 [YGR033C] and TIM23 [YNR017W] and TIM50 [YPL063W] and TIM44 [YIL022W] and PAM16 [YJL104W] and PAM18 [YLR008C] and SSC1 [YJR045C] and MGE1 [YOR232W] and OXA1 [YER154W] and MAS1 [YLR163C] and MAS2 [YHR024C] and COX15 [YER141W]

752. holo_prot_P40215 translocation
   0.84 ATP [mitochondrion] + 0.84 H2O [mitochondrion] + 2.7 PMF [mitochondrial intermembrane space] + holo_prot_P40215 [cytoplasm] + 0.0047081 holo_prot_P10507 [mitochondrion] + 0.0047081 holo_prot_P11914 [mitochondrion] + 0.00994444 holo_prot_P39952 [mitochondrial membrane] + 0.0119136 holo_prot_P32897 [mitochondrial membrane] + 0.0119136 holo_prot_P39515 [mitochondrial membrane] + 0.0119136 holo_prot_P53220 [mitochondrial membrane] + 0.0119136 holo_prot_Q02776 [mitochondrial membrane] + 0.00497222 holo_prot_P07213 [mitochondrial outer membrane] + 0.00994444 holo_prot_P23644 [mitochondrial outer membrane] + 0.00994444 holo_prot_P33448 [mitochondrial outer membrane] + 0.00497222 holo_prot_P35180 [mitochondrial outer membrane] + 0.00994444 holo_prot_P49334 [mitochondrial outer membrane] + 0.00994444 holo_prot_P53507 [mitochondrial outer membrane] + 0.00994444 holo_prot_P80967 [mitochondrial outer membrane] => 0.84 ADP [mitochondrion] + 0.84 H+ [mitochondrion] + 0.84 phosphate [mitochondrion] + 2.7 PMF [mitochondrion] + prot_presequence [mitochondrion] + holo_prot_P40215 [mitochondrial membrane]
   Genes: TOM5 [YPR133W-A] and TOM6 [YOR045W] and TOM7 [YNL070W] and TOM20 [YGR082W] and TOM22 [YNL131W] and TOM40 [YMR203W] and TOM70 [YNL121C] and TIM17 [YJL143W] and TIM21 [YGR033C] and TIM23 [YNR017W] and TIM50 [YPL063W] and TIM44 [YIL022W] and PAM16 [YJL104W] and PAM18 [YLR008C] and SSC1 [YJR045C] and MGE1 [YOR232W] and OXA1 [YER154W] and MAS1 [YLR163C] and MAS2 [YHR024C] and NDE1 [YMR145C]

753. NADH dehydrogenase, cytosolic/mitochondrial (No2) (r_0770No2)
   5.5556e-07 holo_prot_P40215 [mitochondrial membrane] + pmet_r_0770 [cytoplasm] => NAD [cytoplasm] + ubiquinol-6 [mitochondrial membrane]
   Genes: NDE1 [YMR145C]

754. holo_prot_P47081 translocation
   0.84 ATP [mitochondrion] + 0.84 H2O [mitochondrion] + 4.5 PMF [mitochondrial intermembrane space] + holo_prot_P47081 [cytoplasm] + 0.0047081 holo_prot_P10507 [mitochondrion] + 0.0047081 holo_prot_P11914 [mitochondrion] + 0.00994444 holo_prot_P39952 [mitochondrial membrane] + 0.0119136 holo_prot_P32897 [mitochondrial membrane] + 0.0119136 holo_prot_P39515 [mitochondrial membrane] + 0.0119136 holo_prot_P53220 [mitochondrial membrane] + 0.0119136 holo_prot_Q02776 [mitochondrial membrane] + 0.00497222 holo_prot_P07213 [mitochondrial outer membrane] + 0.00994444 holo_prot_P23644 [mitochondrial outer membrane] + 0.00994444 holo_prot_P33448 [mitochondrial outer membrane] + 0.00497222 holo_prot_P35180 [mitochondrial outer membrane] + 0.00994444 holo_prot_P49334 [mitochondrial outer membrane] + 0.00994444 holo_prot_P53507 [mitochondrial outer membrane] + 0.00994444 holo_prot_P80967 [mitochondrial outer membrane] => 0.84 ADP [mitochondrion] + 0.84 H+ [mitochondrion] + 0.84 phosphate [mitochondrion] + 4.5 PMF [mitochondrion] + prot_presequence [mitochondrion] + holo_prot_P47081 [mitochondrial membrane]
   Genes: TOM5 [YPR133W-A] and TOM6 [YOR045W] and TOM7 [YNL070W] and TOM20 [YGR082W] and TOM22 [YNL131W] and TOM40 [YMR203W] and TOM70 [YNL121C] and TIM17 [YJL143W] and TIM21 [YGR033C] and TIM23 [YNR017W] and TIM50 [YPL063W] and TIM44 [YIL022W] and PAM16 [YJL104W] and PAM18 [YLR008C] and SSC1 [YJR045C] and MGE1 [YOR232W] and OXA1 [YER154W] and MAS1 [YLR163C] and MAS2 [YHR024C] and COX16 [YJL003W]

755. holo_prot_P53239 translocation
   10.2 ATP [mitochondrion] + 10.2 H2O [mitochondrion] + 6.3 PMF [mitochondrial intermembrane space] + holo_prot_P53239 [cytoplasm] + 0.0047081 holo_prot_P40051 [mitochondrion] + 0.0047081 holo_prot_P10507 [mitochondrion] + 0.0047081 holo_prot_P11914 [mitochondrion] + 0.00994444 holo_prot_P39952 [mitochondrial membrane] + 0.0119136 holo_prot_P32897 [mitochondrial membrane] + 0.0119136 holo_prot_P39515 [mitochondrial membrane] + 0.0119136 holo_prot_P53220 [mitochondrial membrane] + 0.0119136 holo_prot_Q02776 [mitochondrial membrane] + 0.00497222 holo_prot_P07213 [mitochondrial outer membrane] + 0.00994444 holo_prot_P23644 [mitochondrial outer membrane] + 0.00994444 holo_prot_P33448 [mitochondrial outer membrane] + 0.00497222 holo_prot_P35180 [mitochondrial outer membrane] + 0.00994444 holo_prot_P49334 [mitochondrial outer membrane] + 0.00994444 holo_prot_P53507 [mitochondrial outer membrane] + 0.00994444 holo_prot_P80967 [mitochondrial outer membrane] => 10.2 ADP [mitochondrion] + 10.2 H+ [mitochondrion] + 10.2 phosphate [mitochondrion] + 6.3 PMF [mitochondrion] + prot_presequence [mitochondrion] + holo_prot_P53239 [mitochondrial membrane]
   Genes: TOM5 [YPR133W-A] and TOM6 [YOR045W] and TOM7 [YNL070W] and TOM20 [YGR082W] and TOM22 [YNL131W] and TOM40 [YMR203W] and TOM70 [YNL121C] and TIM17 [YJL143W] and TIM21 [YGR033C] and TIM23 [YNR017W] and TIM50 [YPL063W] and TIM44 [YIL022W] and PAM16 [YJL104W] and PAM18 [YLR008C] and SSC1 [YJR045C] and MGE1 [YOR232W] and OXA1 [YER154W] and MAS1 [YLR163C] and MAS2 [YHR024C] and ICP55 [YER078C] and COX18 [YGR062C]

756. holo_prot_P61829 translocation
   holo_prot_P61829 [mitochondrion] + 0.00994444 holo_prot_P39952 [mitochondrial membrane] + 0.00497222 holo_prot_P07213 [mitochondrial outer membrane] + 0.00994444 holo_prot_P23644 [mitochondrial outer membrane] + 0.00994444 holo_prot_P33448 [mitochondrial outer membrane] + 0.00497222 holo_prot_P35180 [mitochondrial outer membrane] + 0.00994444 holo_prot_P49334 [mitochondrial outer membrane] + 0.00994444 holo_prot_P53507 [mitochondrial outer membrane] + 0.00994444 holo_prot_P80967 [mitochondrial outer membrane] => holo_prot_P61829 [mitochondrial membrane]
   Genes: OXA1 [YER154W]

757. holo_prot_P80235 translocation
   0.88 ATP [mitochondrion] + 0.88 H2O [mitochondrion] + 4.5 PMF [mitochondrial intermembrane space] + holo_prot_P80235 [cytoplasm] + 0.0047081 holo_prot_P10507 [mitochondrion] + 0.0047081 holo_prot_P11914 [mitochondrion] + 0.00994444 holo_prot_P39952 [mitochondrial membrane] + 0.0119136 holo_prot_P32897 [mitochondrial membrane] + 0.0119136 holo_prot_P39515 [mitochondrial membrane] + 0.0119136 holo_prot_P53220 [mitochondrial membrane] + 0.0119136 holo_prot_Q02776 [mitochondrial membrane] + 0.00497222 holo_prot_P07213 [mitochondrial outer membrane] + 0.00994444 holo_prot_P23644 [mitochondrial outer membrane] + 0.00994444 holo_prot_P33448 [mitochondrial outer membrane] + 0.00497222 holo_prot_P35180 [mitochondrial outer membrane] + 0.00994444 holo_prot_P49334 [mitochondrial outer membrane] + 0.00994444 holo_prot_P53507 [mitochondrial outer membrane] + 0.00994444 holo_prot_P80967 [mitochondrial outer membrane] => 0.88 ADP [mitochondrion] + 0.88 H+ [mitochondrion] + 0.88 phosphate [mitochondrion] + 4.5 PMF [mitochondrion] + prot_presequence [mitochondrion] + holo_prot_P80235 [mitochondrial membrane]
   Genes: TOM5 [YPR133W-A] and TOM6 [YOR045W] and TOM7 [YNL070W] and TOM20 [YGR082W] and TOM22 [YNL131W] and TOM40 [YMR203W] and TOM70 [YNL121C] and TIM17 [YJL143W] and TIM21 [YGR033C] and TIM23 [YNR017W] and TIM50 [YPL063W] and TIM44 [YIL022W] and PAM16 [YJL104W] and PAM18 [YLR008C] and SSC1 [YJR045C] and MGE1 [YOR232W] and OXA1 [YER154W] and MAS1 [YLR163C] and MAS2 [YHR024C] and YAT1 [YAR035W]

758. holo_prot_P81450 translocation
   0.68 ATP [mitochondrion] + 0.68 H2O [mitochondrion] + 3.6 PMF [mitochondrial intermembrane space] + holo_prot_P81450 [cytoplasm] + 0.0047081 holo_prot_P10507 [mitochondrion] + 0.0047081 holo_prot_P11914 [mitochondrion] + 0.00994444 holo_prot_P39952 [mitochondrial membrane] + 0.0119136 holo_prot_P32897 [mitochondrial membrane] + 0.0119136 holo_prot_P39515 [mitochondrial membrane] + 0.0119136 holo_prot_P53220 [mitochondrial membrane] + 0.0119136 holo_prot_Q02776 [mitochondrial membrane] + 0.00497222 holo_prot_P07213 [mitochondrial outer membrane] + 0.00994444 holo_prot_P23644 [mitochondrial outer membrane] + 0.00994444 holo_prot_P33448 [mitochondrial outer membrane] + 0.00497222 holo_prot_P35180 [mitochondrial outer membrane] + 0.00994444 holo_prot_P49334 [mitochondrial outer membrane] + 0.00994444 holo_prot_P53507 [mitochondrial outer membrane] + 0.00994444 holo_prot_P80967 [mitochondrial outer membrane] => 0.68 ADP [mitochondrion] + 0.68 H+ [mitochondrion] + 0.68 phosphate [mitochondrion] + 3.6 PMF [mitochondrion] + prot_presequence [mitochondrion] + holo_prot_P81450 [mitochondrial membrane]
   Genes: TOM5 [YPR133W-A] and TOM6 [YOR045W] and TOM7 [YNL070W] and TOM20 [YGR082W] and TOM22 [YNL131W] and TOM40 [YMR203W] and TOM70 [YNL121C] and TIM17 [YJL143W] and TIM21 [YGR033C] and TIM23 [YNR017W] and TIM50 [YPL063W] and TIM44 [YIL022W] and PAM16 [YJL104W] and PAM18 [YLR008C] and SSC1 [YJR045C] and MGE1 [YOR232W] and OXA1 [YER154W] and MAS1 [YLR163C] and MAS2 [YHR024C] and ATP18 [YML081C-A]

759. holo_prot_P81451 translocation
   0.68 ATP [mitochondrion] + 0.68 H2O [mitochondrion] + holo_prot_P81451 [cytoplasm] + 0.0047081 holo_prot_P10507 [mitochondrion] + 0.0047081 holo_prot_P11914 [mitochondrion] + 0.00994444 holo_prot_P39952 [mitochondrial membrane] + 0.0119136 holo_prot_P32897 [mitochondrial membrane] + 0.0119136 holo_prot_P39515 [mitochondrial membrane] + 0.0119136 holo_prot_P53220 [mitochondrial membrane] + 0.0119136 holo_prot_Q02776 [mitochondrial membrane] + 0.00497222 holo_prot_P07213 [mitochondrial outer membrane] + 0.00994444 holo_prot_P23644 [mitochondrial outer membrane] + 0.00994444 holo_prot_P33448 [mitochondrial outer membrane] + 0.00497222 holo_prot_P35180 [mitochondrial outer membrane] + 0.00994444 holo_prot_P49334 [mitochondrial outer membrane] + 0.00994444 holo_prot_P53507 [mitochondrial outer membrane] + 0.00994444 holo_prot_P80967 [mitochondrial outer membrane] => 0.68 ADP [mitochondrion] + 0.68 H+ [mitochondrion] + 0.68 phosphate [mitochondrion] + prot_presequence [mitochondrion] + holo_prot_P81451 [mitochondrial membrane]
   Genes: TOM5 [YPR133W-A] and TOM6 [YOR045W] and TOM7 [YNL070W] and TOM20 [YGR082W] and TOM22 [YNL131W] and TOM40 [YMR203W] and TOM70 [YNL121C] and TIM17 [YJL143W] and TIM21 [YGR033C] and TIM23 [YNR017W] and TIM50 [YPL063W] and TIM44 [YIL022W] and PAM16 [YJL104W] and PAM18 [YLR008C] and SSC1 [YJR045C] and MGE1 [YOR232W] and OXA1 [YER154W] and MAS1 [YLR163C] and MAS2 [YHR024C] and ATP19 [YOL077W-A]

760. holo_prot_Q01574 translocation
   0.88 ATP [mitochondrion] + 0.88 H2O [mitochondrion] + 0.9 PMF [mitochondrial intermembrane space] + holo_prot_Q01574 [cytoplasm] + 0.0047081 holo_prot_P10507 [mitochondrion] + 0.0047081 holo_prot_P11914 [mitochondrion] + 0.00994444 holo_prot_P39952 [mitochondrial membrane] + 0.0119136 holo_prot_P32897 [mitochondrial membrane] + 0.0119136 holo_prot_P39515 [mitochondrial membrane] + 0.0119136 holo_prot_P53220 [mitochondrial membrane] + 0.0119136 holo_prot_Q02776 [mitochondrial membrane] + 0.00497222 holo_prot_P07213 [mitochondrial outer membrane] + 0.00994444 holo_prot_P23644 [mitochondrial outer membrane] + 0.00994444 holo_prot_P33448 [mitochondrial outer membrane] + 0.00497222 holo_prot_P35180 [mitochondrial outer membrane] + 0.00994444 holo_prot_P49334 [mitochondrial outer membrane] + 0.00994444 holo_prot_P53507 [mitochondrial outer membrane] + 0.00994444 holo_prot_P80967 [mitochondrial outer membrane] => 0.88 ADP [mitochondrion] + 0.88 H+ [mitochondrion] + 0.88 phosphate [mitochondrion] + 0.9 PMF [mitochondrion] + prot_presequence [mitochondrion] + holo_prot_Q01574 [mitochondrial membrane]
   Genes: TOM5 [YPR133W-A] and TOM6 [YOR045W] and TOM7 [YNL070W] and TOM20 [YGR082W] and TOM22 [YNL131W] and TOM40 [YMR203W] and TOM70 [YNL121C] and TIM17 [YJL143W] and TIM21 [YGR033C] and TIM23 [YNR017W] and TIM50 [YPL063W] and TIM44 [YIL022W] and PAM16 [YJL104W] and PAM18 [YLR008C] and SSC1 [YJR045C] and MGE1 [YOR232W] and OXA1 [YER154W] and MAS1 [YLR163C] and MAS2 [YHR024C] and ACS1 [YAL054C]

761. holo_prot_Q06236 translocation
   1.92 ATP [mitochondrion] + 1.92 H2O [mitochondrion] + 4.5 PMF [mitochondrial intermembrane space] + holo_prot_Q06236 [cytoplasm] + 0.0047081 holo_prot_P10507 [mitochondrion] + 0.0047081 holo_prot_P11914 [mitochondrion] + 0.0047081 holo_prot_P35999 [mitochondrion] + 0.00994444 holo_prot_P39952 [mitochondrial membrane] + 0.0119136 holo_prot_P32897 [mitochondrial membrane] + 0.0119136 holo_prot_P39515 [mitochondrial membrane] + 0.0119136 holo_prot_P53220 [mitochondrial membrane] + 0.0119136 holo_prot_Q02776 [mitochondrial membrane] + 0.00497222 holo_prot_P07213 [mitochondrial outer membrane] + 0.00994444 holo_prot_P23644 [mitochondrial outer membrane] + 0.00994444 holo_prot_P33448 [mitochondrial outer membrane] + 0.00497222 holo_prot_P35180 [mitochondrial outer membrane] + 0.00994444 holo_prot_P49334 [mitochondrial outer membrane] + 0.00994444 holo_prot_P53507 [mitochondrial outer membrane] + 0.00994444 holo_prot_P80967 [mitochondrial outer membrane] => 1.92 ADP [mitochondrion] + 1.92 H+ [mitochondrion] + 1.92 phosphate [mitochondrion] + 4.5 PMF [mitochondrion] + prot_presequence [mitochondrion] + holo_prot_Q06236 [mitochondrial membrane]
   Genes: TOM5 [YPR133W-A] and TOM6 [YOR045W] and TOM7 [YNL070W] and TOM20 [YGR082W] and TOM22 [YNL131W] and TOM40 [YMR203W] and TOM70 [YNL121C] and TIM17 [YJL143W] and TIM21 [YGR033C] and TIM23 [YNR017W] and TIM50 [YPL063W] and TIM44 [YIL022W] and PAM16 [YJL104W] and PAM18 [YLR008C] and SSC1 [YJR045C] and MGE1 [YOR232W] and OXA1 [YER154W] and MAS1 [YLR163C] and MAS2 [YHR024C] and OCT1 [YKL134C] and SHH4 [YLR164W]

762. holo_prot_Q07500 translocation
   3.8 ATP [mitochondrion] + 3.8 H2O [mitochondrion] + 1.8 PMF [mitochondrial intermembrane space] + holo_prot_Q07500 [cytoplasm] + 0.0047081 holo_prot_P10507 [mitochondrion] + 0.0047081 holo_prot_P11914 [mitochondrion] + 0.00994444 holo_prot_P39952 [mitochondrial membrane] + 0.0119136 holo_prot_P32897 [mitochondrial membrane] + 0.0119136 holo_prot_P39515 [mitochondrial membrane] + 0.0119136 holo_prot_P53220 [mitochondrial membrane] + 0.0119136 holo_prot_Q02776 [mitochondrial membrane] + 0.00497222 holo_prot_P07213 [mitochondrial outer membrane] + 0.00994444 holo_prot_P23644 [mitochondrial outer membrane] + 0.00994444 holo_prot_P33448 [mitochondrial outer membrane] + 0.00497222 holo_prot_P35180 [mitochondrial outer membrane] + 0.00994444 holo_prot_P49334 [mitochondrial outer membrane] + 0.00994444 holo_prot_P53507 [mitochondrial outer membrane] + 0.00994444 holo_prot_P80967 [mitochondrial outer membrane] => 3.8 ADP [mitochondrion] + 3.8 H+ [mitochondrion] + 3.8 phosphate [mitochondrion] + 1.8 PMF [mitochondrion] + prot_presequence [mitochondrion] + holo_prot_Q07500 [mitochondrial membrane]
   Genes: TOM5 [YPR133W-A] and TOM6 [YOR045W] and TOM7 [YNL070W] and TOM20 [YGR082W] and TOM22 [YNL131W] and TOM40 [YMR203W] and TOM70 [YNL121C] and TIM17 [YJL143W] and TIM21 [YGR033C] and TIM23 [YNR017W] and TIM50 [YPL063W] and TIM44 [YIL022W] and PAM16 [YJL104W] and PAM18 [YLR008C] and SSC1 [YJR045C] and MGE1 [YOR232W] and OXA1 [YER154W] and MAS1 [YLR163C] and MAS2 [YHR024C] and NDE2 [YDL085W]

763. NADH dehydrogenase, cytosolic/mitochondrial (No1) (r_0770No1)
   5.5556e-07 holo_prot_Q07500 [mitochondrial membrane] + pmet_r_0770 [cytoplasm] => NAD [cytoplasm] + ubiquinol-6 [mitochondrial membrane]
   Genes: NDE2 [YDL085W]

764. holo_prot_Q07560 translocation
   0.84 ATP [mitochondrion] + 0.84 H2O [mitochondrion] + 6.3 PMF [mitochondrial intermembrane space] + holo_prot_Q07560 [cytoplasm] + 0.0047081 holo_prot_P40051 [mitochondrion] + 0.0047081 holo_prot_P10507 [mitochondrion] + 0.0047081 holo_prot_P11914 [mitochondrion] + 0.00994444 holo_prot_P39952 [mitochondrial membrane] + 0.0119136 holo_prot_P32897 [mitochondrial membrane] + 0.0119136 holo_prot_P39515 [mitochondrial membrane] + 0.0119136 holo_prot_P53220 [mitochondrial membrane] + 0.0119136 holo_prot_Q02776 [mitochondrial membrane] + 0.00497222 holo_prot_P07213 [mitochondrial outer membrane] + 0.00994444 holo_prot_P23644 [mitochondrial outer membrane] + 0.00994444 holo_prot_P33448 [mitochondrial outer membrane] + 0.00497222 holo_prot_P35180 [mitochondrial outer membrane] + 0.00994444 holo_prot_P49334 [mitochondrial outer membrane] + 0.00994444 holo_prot_P53507 [mitochondrial outer membrane] + 0.00994444 holo_prot_P80967 [mitochondrial outer membrane] => 0.84 ADP [mitochondrion] + 0.84 H+ [mitochondrion] + 0.84 phosphate [mitochondrion] + 6.3 PMF [mitochondrion] + prot_presequence [mitochondrion] + holo_prot_Q07560 [mitochondrial membrane]
   Genes: TOM5 [YPR133W-A] and TOM6 [YOR045W] and TOM7 [YNL070W] and TOM20 [YGR082W] and TOM22 [YNL131W] and TOM40 [YMR203W] and TOM70 [YNL121C] and TIM17 [YJL143W] and TIM21 [YGR033C] and TIM23 [YNR017W] and TIM50 [YPL063W] and TIM44 [YIL022W] and PAM16 [YJL104W] and PAM18 [YLR008C] and SSC1 [YJR045C] and MGE1 [YOR232W] and OXA1 [YER154W] and MAS1 [YLR163C] and MAS2 [YHR024C] and ICP55 [YER078C] and CRD1 [YDL142C]

765. apo_prot_Q08822 translocation
   13.12 ATP [mitochondrion] + 13.12 H2O [mitochondrion] + 2.7 PMF [mitochondrial intermembrane space] + apo_prot_Q08822 [cytoplasm] + 0.0047081 holo_prot_P10507 [mitochondrion] + 0.0047081 holo_prot_P11914 [mitochondrion] + 0.0047081 holo_prot_P35999 [mitochondrion] + 0.00994444 holo_prot_P39952 [mitochondrial membrane] + 0.0119136 holo_prot_P32897 [mitochondrial membrane] + 0.0119136 holo_prot_P39515 [mitochondrial membrane] + 0.0119136 holo_prot_P53220 [mitochondrial membrane] + 0.0119136 holo_prot_Q02776 [mitochondrial membrane] + 0.00497222 holo_prot_P07213 [mitochondrial outer membrane] + 0.00994444 holo_prot_P23644 [mitochondrial outer membrane] + 0.00994444 holo_prot_P33448 [mitochondrial outer membrane] + 0.00497222 holo_prot_P35180 [mitochondrial outer membrane] + 0.00994444 holo_prot_P49334 [mitochondrial outer membrane] + 0.00994444 holo_prot_P53507 [mitochondrial outer membrane] + 0.00994444 holo_prot_P80967 [mitochondrial outer membrane] => 13.12 ADP [mitochondrion] + 13.12 H+ [mitochondrion] + 13.12 phosphate [mitochondrion] + 2.7 PMF [mitochondrion] + apo_prot_Q08822 [mitochondrial membrane] + prot_presequence [mitochondrion]
   Genes: TOM5 [YPR133W-A] and TOM6 [YOR045W] and TOM7 [YNL070W] and TOM20 [YGR082W] and TOM22 [YNL131W] and TOM40 [YMR203W] and TOM70 [YNL121C] and TIM17 [YJL143W] and TIM21 [YGR033C] and TIM23 [YNR017W] and TIM50 [YPL063W] and TIM44 [YIL022W] and PAM16 [YJL104W] and PAM18 [YLR008C] and SSC1 [YJR045C] and MGE1 [YOR232W] and OXA1 [YER154W] and MAS1 [YLR163C] and MAS2 [YHR024C] and OCT1 [YKL134C] and CIR2 [YOR356W]

766. prot_Q08822_modification_mm
   [4Fe-4S] iron-sulfur cluster [mitochondrion] + apo_prot_Q08822 [mitochondrial membrane] => holo_prot_Q08822 [mitochondrial membrane]

767. holo_prot_P32839 translocation
   0.96 ATP [mitochondrion] + 0.96 H2O [mitochondrion] + 2.7 PMF [mitochondrial intermembrane space] + holo_prot_P32839 [cytoplasm] + 0.0047081 holo_prot_P10507 [mitochondrion] + 0.0047081 holo_prot_P11914 [mitochondrion] + 0.00994444 holo_prot_P39952 [mitochondrial membrane] + 0.0119136 holo_prot_P32897 [mitochondrial membrane] + 0.0119136 holo_prot_P39515 [mitochondrial membrane] + 0.0119136 holo_prot_P53220 [mitochondrial membrane] + 0.0119136 holo_prot_Q02776 [mitochondrial membrane] + 0.00497222 holo_prot_P07213 [mitochondrial outer membrane] + 0.00994444 holo_prot_P23644 [mitochondrial outer membrane] + 0.00994444 holo_prot_P33448 [mitochondrial outer membrane] + 0.00497222 holo_prot_P35180 [mitochondrial outer membrane] + 0.00994444 holo_prot_P49334 [mitochondrial outer membrane] + 0.00994444 holo_prot_P53507 [mitochondrial outer membrane] + 0.00994444 holo_prot_P80967 [mitochondrial outer membrane] => 0.96 ADP [mitochondrion] + 0.96 H+ [mitochondrion] + 0.96 phosphate [mitochondrion] + 2.7 PMF [mitochondrion] + prot_presequence [mitochondrion] + holo_prot_P32839 [mitochondrial membrane]
   Genes: TOM5 [YPR133W-A] and TOM6 [YOR045W] and TOM7 [YNL070W] and TOM20 [YGR082W] and TOM22 [YNL131W] and TOM40 [YMR203W] and TOM70 [YNL121C] and TIM17 [YJL143W] and TIM21 [YGR033C] and TIM23 [YNR017W] and TIM50 [YPL063W] and TIM44 [YIL022W] and PAM16 [YJL104W] and PAM18 [YLR008C] and SSC1 [YJR045C] and MGE1 [YOR232W] and OXA1 [YER154W] and MAS1 [YLR163C] and MAS2 [YHR024C] and BCS1 [YDR375C]

768. holo_prot_P37299 translocation
   2.16 ATP [mitochondrion] + 2.16 H2O [mitochondrion] + 2.7 PMF [mitochondrial intermembrane space] + holo_prot_P37299 [cytoplasm] + 0.00994444 holo_prot_P32839 [mitochondrial membrane] + 0.0047081 holo_prot_P40051 [mitochondrion] + 0.0047081 holo_prot_P10507 [mitochondrion] + 0.0047081 holo_prot_P11914 [mitochondrion] + 0.0119136 holo_prot_P32897 [mitochondrial membrane] + 0.0119136 holo_prot_P39515 [mitochondrial membrane] + 0.0119136 holo_prot_P53220 [mitochondrial membrane] + 0.0119136 holo_prot_Q02776 [mitochondrial membrane] + 0.00497222 holo_prot_P07213 [mitochondrial outer membrane] + 0.00994444 holo_prot_P23644 [mitochondrial outer membrane] + 0.00994444 holo_prot_P33448 [mitochondrial outer membrane] + 0.00497222 holo_prot_P35180 [mitochondrial outer membrane] + 0.00994444 holo_prot_P49334 [mitochondrial outer membrane] + 0.00994444 holo_prot_P53507 [mitochondrial outer membrane] + 0.00994444 holo_prot_P80967 [mitochondrial outer membrane] => 2.16 ADP [mitochondrion] + 2.16 H+ [mitochondrion] + 2.16 phosphate [mitochondrion] + 2.7 PMF [mitochondrion] + prot_presequence [mitochondrion] + holo_prot_P37299 [mitochondrial membrane]
   Genes: TOM5 [YPR133W-A] and TOM6 [YOR045W] and TOM7 [YNL070W] and TOM20 [YGR082W] and TOM22 [YNL131W] and TOM40 [YMR203W] and TOM70 [YNL121C] and TIM17 [YJL143W] and TIM21 [YGR033C] and TIM23 [YNR017W] and TIM50 [YPL063W] and TIM44 [YIL022W] and PAM16 [YJL104W] and PAM18 [YLR008C] and SSC1 [YJR045C] and MGE1 [YOR232W] and BCS1 [YDR375C] and MAS1 [YLR163C] and MAS2 [YHR024C] and ICP55 [YER078C] and QCR10 [YHR001W-A]

769. holo_prot_P36046 translocation
   0.8 ATP [mitochondrion] + 0.8 H2O [mitochondrion] + 7.2 PMF [mitochondrial intermembrane space] + holo_prot_P36046 [cytoplasm] + 0.0047081 holo_prot_P10507 [mitochondrion] + 0.0047081 holo_prot_P11914 [mitochondrion] + 0.00994444 holo_prot_P39952 [mitochondrial membrane] + 0.0119136 holo_prot_P32897 [mitochondrial membrane] + 0.0119136 holo_prot_P39515 [mitochondrial membrane] + 0.0119136 holo_prot_P53220 [mitochondrial membrane] + 0.0119136 holo_prot_Q02776 [mitochondrial membrane] + 0.00497222 holo_prot_P07213 [mitochondrial outer membrane] + 0.00994444 holo_prot_P23644 [mitochondrial outer membrane] + 0.00994444 holo_prot_P33448 [mitochondrial outer membrane] + 0.00497222 holo_prot_P35180 [mitochondrial outer membrane] + 0.00994444 holo_prot_P49334 [mitochondrial outer membrane] + 0.00994444 holo_prot_P53507 [mitochondrial outer membrane] + 0.00994444 holo_prot_P80967 [mitochondrial outer membrane] => 0.8 ADP [mitochondrion] + 0.8 H+ [mitochondrion] + 0.8 phosphate [mitochondrion] + 7.2 PMF [mitochondrion] + prot_presequence [mitochondrion] + holo_prot_P36046 [mitochondrial membrane]
   Genes: TOM5 [YPR133W-A] and TOM6 [YOR045W] and TOM7 [YNL070W] and TOM20 [YGR082W] and TOM22 [YNL131W] and TOM40 [YMR203W] and TOM70 [YNL121C] and TIM17 [YJL143W] and TIM21 [YGR033C] and TIM23 [YNR017W] and TIM50 [YPL063W] and TIM44 [YIL022W] and PAM16 [YJL104W] and PAM18 [YLR008C] and SSC1 [YJR045C] and MGE1 [YOR232W] and OXA1 [YER154W] and MAS1 [YLR163C] and MAS2 [YHR024C] and MIA40 [YKL195W]

770. holo_prot_P47045 translocation
   0.68 ATP [mitochondrion] + 0.68 H2O [mitochondrion] + 4.5 PMF [mitochondrial intermembrane space] + holo_prot_P47045 [cytoplasm] + 0.0047081 holo_prot_P10507 [mitochondrion] + 0.0047081 holo_prot_P11914 [mitochondrion] + 0.00994444 holo_prot_P39952 [mitochondrial membrane] + 0.0119136 holo_prot_P32897 [mitochondrial membrane] + 0.0119136 holo_prot_P39515 [mitochondrial membrane] + 0.0119136 holo_prot_P53220 [mitochondrial membrane] + 0.0119136 holo_prot_Q02776 [mitochondrial membrane] + 0.00497222 holo_prot_P07213 [mitochondrial outer membrane] + 0.00994444 holo_prot_P23644 [mitochondrial outer membrane] + 0.00994444 holo_prot_P33448 [mitochondrial outer membrane] + 0.00497222 holo_prot_P35180 [mitochondrial outer membrane] + 0.00994444 holo_prot_P49334 [mitochondrial outer membrane] + 0.00994444 holo_prot_P53507 [mitochondrial outer membrane] + 0.00994444 holo_prot_P80967 [mitochondrial outer membrane] => 0.68 ADP [mitochondrion] + 0.68 H+ [mitochondrion] + 0.68 phosphate [mitochondrion] + 4.5 PMF [mitochondrion] + prot_presequence [mitochondrion] + holo_prot_P47045 [mitochondrial membrane]
   Genes: TOM5 [YPR133W-A] and TOM6 [YOR045W] and TOM7 [YNL070W] and TOM20 [YGR082W] and TOM22 [YNL131W] and TOM40 [YMR203W] and TOM70 [YNL121C] and TIM17 [YJL143W] and TIM21 [YGR033C] and TIM23 [YNR017W] and TIM50 [YPL063W] and TIM44 [YIL022W] and PAM16 [YJL104W] and PAM18 [YLR008C] and SSC1 [YJR045C] and MGE1 [YOR232W] and OXA1 [YER154W] and MAS1 [YLR163C] and MAS2 [YHR024C] and TIM54 [YJL054W]